# Solute transport > carrier-mediated transport > MFS superfamily > nitrate transporter (NRT2)

Organism: Musa acuminata
Source: MapMan bin assignment (PLAZA 5.0)

Genes assigned to this bin (5):
Ma01_g16930, Ma04_g06400, Ma04_g13250, Ma08_g13030, Ma11_g01880

Identifier: 24.2.2.10
Parent bin: Solute transport > carrier-mediated transport > MFS superfamily
